RNA processing > organelle machinery > post-transcriptional gene expression regulation > mitochondrial transcript stability factor (MTSF1)
Oryza sativa Kitaake, MapMan bin assignment (PLAZA 5.0)

Identifier: 16.11.5.7
Parent bin: RNA processing > organelle machinery > post-transcriptional gene expression regulation

Genes assigned to this bin (1):
- OsKitaake04g178100
